Pathway: Glyoxylate and dicarboxylate metabolism - Candidatus Mycalebacterium zealandia
KEGG pathway mzl00630
Organism: Candidatus Mycalebacterium zealandia (Prokaryotes > Bacteria > Thermodesulfobacteriota > Mycalebacterium)
Genes are placed on KEGG's reference pathway by orthology. The organism may not use every step.
Only part of this genome's gene assignments is listed here.
Class: Metabolism > Carbohydrate metabolism

## Propanoyl-CoA metabolism, propanoyl-CoA => succinyl-CoA (module M00741, partly present)
Step 1: Propanoyl-CoA => (S)-Methylmalonyl-CoA. ATP + Propanoyl-CoA + HCO3- <=> ADP + Orthophosphate + (S)-Methylmalonyl-CoA (R01859, EC 6.4.1.3). Catalysed by propionyl-CoA carboxylase beta subunit: GKS04_00845.
Step 2: (S)-Methylmalonyl-CoA => (R)-Methylmalonyl-CoA. (R)-Methylmalonyl-CoA <=> (S)-Methylmalonyl-CoA (R02765, EC 5.1.99.1). Catalysed by methylmalonyl-CoA/ethylmalonyl-CoA epimerase: mce (GKS04_02460).
Step 3: (R)-Methylmalonyl-CoA <=> Succinyl-CoA (R00833, EC 5.4.99.2). Catalysed by methylmalonyl-CoA mutase: scpA (GKS04_05960).

## Further reactions
- Crotonoyl-CoA => (2S)-Ethylmalonyl-CoA. (2S)-Ethylmalonyl-CoA + NADP+ <=> Crotonoyl-CoA + CO2 + NADPH + H+ (R09291, EC 1.3.1.85). Catalysed by crotonyl-CoA carboxylase/reductase: ccrA (GKS04_05660).
- (2S)-Ethylmalonyl-CoA <=> (2R)-Ethylmalonyl-CoA (R09979, EC 5.1.99.1). Catalysed by methylmalonyl-CoA/ethylmalonyl-CoA epimerase: mce.
- 2-Methylfumaryl-CoA => L-erythro-3-Methylmalyl-CoA. L-erythro-3-Methylmalyl-CoA <=> 2-Methylfumaryl-CoA + H2O (R05076, EC 4.2.1.148). Catalysed by 2-methylfumaryl-CoA hydratase: GKS04_00045.
- Glyoxylate + L-Glutamate => 2-Oxoglutarate + Glycine. Glycine + 2-Oxoglutarate <=> Glyoxylate + L-Glutamate (R00372, EC 2.6.1.44). Catalysed by alanine-glyoxylate transaminase / serine-glyoxylate transaminase / serine-pyruvate transaminase: GKS04_00865.
- Glyoxylate => Glycine. L-Alanine + Glyoxylate <=> Pyruvate + Glycine (R00369, EC 2.6.1.44). Catalysed by alanine-glyoxylate transaminase / serine-glyoxylate transaminase / serine-pyruvate transaminase: GKS04_00865.
- L-Serine + Glyoxylate <=> Hydroxypyruvate + Glycine (R00588, EC 2.6.1.45). Catalysed by alanine-glyoxylate transaminase / serine-glyoxylate transaminase / serine-pyruvate transaminase: GKS04_00865.
- Glycine => Ammonia. Glycine + Tetrahydrofolate + NAD+ <=> 5,10-Methylenetetrahydrofolate + Ammonia + CO2 + NADH + H+ (R01221, EC 1.4.1.27). Catalysed by glycine cleavage system P protein (glycine dehydrogenase): gcvP (GKS04_02140); dihydrolipoyl dehydrogenase: lpdA (GKS04_03415); glycine cleavage system T protein (aminomethyltransferase): gcvT (GKS04_02130); glycine cleavage system H protein: gcvH (GKS04_02135).
- Citrate <=> cis-Aconitate. Citrate <=> cis-Aconitate + H2O (R01325, EC 4.2.1.3). Catalysed by aconitate hydratase A / 2-methylisocitrate dehydratase: acnA (GKS04_03540).
- cis-Aconitate <=> Isocitrate. Isocitrate <=> cis-Aconitate + H2O (R01900, EC 4.2.1.3). Catalysed by aconitate hydratase A / 2-methylisocitrate dehydratase: acnA.
- (S)-Malate <=> Oxaloacetate. (S)-Malate + NAD+ <=> Oxaloacetate + NADH + H+ (R00342, EC 1.1.1.37). Catalysed by malate dehydrogenase: mdh (GKS04_03525).
- L-Glutamate => L-Glutamine. ATP + L-Glutamate + Ammonia <=> ADP + Orthophosphate + L-Glutamine (R00253, EC 6.3.1.2). Catalysed by glutamine synthetase: glnA (GKS04_03135).
- L-Glutamine + 2-Oxoglutarate => L-Glutamate. 2 L-Glutamate + 2 Oxidized ferredoxin <=> L-Glutamine + 2-Oxoglutarate + 2 Reduced ferredoxin + 2 H+ (R00021, EC 1.4.7.1). Catalysed by glutamate synthase (ferredoxin): gltB (GKS04_02180).

## Modules complete in this genome
- Glycine cleavage system (M00621)
